PpGpp biosynthesis in Mycolicibacterium tusciae

Class: Purine metabolism. Proteins placed by automatic annotation (unreviewed entries).

Sub-pathway: ppGpp from GTP
Step 1 of 2: GTP diphosphokinase (EC 2.7.6.5). Genes: BST47_02270 (A0A1X0K1B5)
  GTP + ATP = guanosine 3'-diphosphate 5'-triphosphate + AMP [RHEA:22088]
